A KEGG organism pathway
Organism: Campylobacter avium (Prokaryotes > Bacteria > Campylobacterota > Campylobacter)
Derived from the reference map by orthology, which does not show that the pathway is active here.

## Reactions
Phenylpyruvate <=> L-Phenylalanine. L-Phenylalanine + 2-Oxoglutarate <=> Phenylpyruvate + L-Glutamate (R00694, EC 2.6.1.1, 2.6.1.9). Catalysed by aspartate aminotransferase: aspB (CAV_1054); histidinol-phosphate aminotransferase: hisC (CAV_0177), CAV_0303.
D-Phenylalanine <=> Phenylpyruvate. D-Phenylalanine + 2-Oxoglutarate <=> Phenylpyruvate + D-Glutamate (R01582, EC 2.6.1.21). Catalysed by D-alanine transaminase: CAV_0656.

The pathway described above: Phenylalanine metabolism - Campylobacter avium
KEGG pathway cavi00360
Class: Metabolism > Amino acid metabolism
